Organism: Heyndrickxia shackletonii. Proteins placed by automatic annotation (unreviewed entries).

Sub-pathway: L-valine from pyruvate
Step 1 of 4: acetolactate synthase (EC 2.2.1.6). Genes: AN964_22050 (A0A0Q3WQ89), AN964_22055 (A0A0Q3WS81)
  2 pyruvate + H(+) = (2S)-2-acetolactate + CO2 [RHEA:25249]
Step 2 of 4: ketol-acid reductoisomerase (NADP(+)) (EC 1.1.1.86); ketol-acid reductoisomerase [NAD(P)(+)] (EC 1.1.1.383). Genes: ilvC (AN964_22045, A0A0Q3WRM3)
  (2R)-2,3-dihydroxy-3-methylbutanoate + NADP(+) = (2S)-2-acetolactate + NADPH + H(+) [RHEA:22068]
  (2R,3R)-2,3-dihydroxy-3-methylpentanoate + NADP(+) = (S)-2-ethyl-2-hydroxy-3-oxobutanoate + NADPH + H(+) [RHEA:13493]
Step 3 of 4: dihydroxy-acid dehydratase (EC 4.2.1.9). Genes: ilvD (AN964_22065, A0A0Q3T8Q6)
  (2R,3R)-2,3-dihydroxy-3-methylpentanoate = (S)-3-methyl-2-oxopentanoate + H2O [RHEA:27694]
  (2R)-2,3-dihydroxy-3-methylbutanoate = 3-methyl-2-oxobutanoate + H2O [RHEA:24809]
Step 4 of 4: branched-chain-amino-acid transaminase (EC 2.6.1.42). Genes: AN964_24705 (A0A0Q3T9X0)
  L-leucine + 2-oxoglutarate = 4-methyl-2-oxopentanoate + L-glutamate [RHEA:18321]
  L-valine + 2-oxoglutarate = 3-methyl-2-oxobutanoate + L-glutamate [RHEA:24813]
  L-isoleucine + 2-oxoglutarate = (S)-3-methyl-2-oxopentanoate + L-glutamate [RHEA:24801]
Step 4 of 4: branched-chain-amino-acid transaminase (EC 2.6.1.42). Genes: ilvE (AN964_22070, A0A0Q3WQZ8)
  L-valine + 2-oxoglutarate = 3-methyl-2-oxobutanoate + L-glutamate [RHEA:24813]
  L-isoleucine + 2-oxoglutarate = (S)-3-methyl-2-oxopentanoate + L-glutamate [RHEA:24801]
  L-leucine + 2-oxoglutarate = 4-methyl-2-oxopentanoate + L-glutamate [RHEA:18321]

Pathway: L-valine biosynthesis (amino-acid biosynthesis) in Heyndrickxia shackletonii.
